# Folate transport and metabolism - Kalymmatonema gypsitolerans
KEGG pathway scys04981
Organism: Kalymmatonema gypsitolerans (Prokaryotes > Bacteria > Cyanobacteriota > Kalymmatonema)
The steps and any description are KEGG's general ones. This genome's genes are matched to them by orthology.
Only part of this genome's gene assignments is listed here.
Class: Organismal Systems > Digestive system

Genes:
  NIES4073_80150: hypothetical protein [K00560; EC 2.1.1.45]
  NIES4073_60140: serine hydroxymethyltransferase [K00600; EC 2.1.2.1]
